Pathway: Carbapenem biosynthesis - Bacteroides helcogenes
KEGG pathway bhl00332
Organism: Bacteroides helcogenes (Prokaryotes > Bacteria > Bacteroidota > Bacteroides)
Genes are placed on KEGG's reference pathway by orthology. The organism may not use every step.
Class: Metabolism > Biosynthesis of other secondary metabolites

Reactions:
  L-Glutamate => L-Glutamyl 5-phosphate. ATP + L-Glutamate <=> ADP + L-Glutamyl 5-phosphate (R00239, EC 2.7.2.11). Catalysed by glutamate 5-kinase: Bache_0328.
  L-Glutamyl 5-phosphate => L-Glutamate 5-semialdehyde. L-Glutamate 5-semialdehyde + Orthophosphate + NADP+ <=> L-Glutamyl 5-phosphate + NADPH + H+ (R03313, EC 1.2.1.41). Catalysed by glutamate-5-semialdehyde dehydrogenase: Bache_0329.
